EMBL GEMs Parapedobacter indicus RK1: Pentose phosphate pathway
Organism: Parapedobacter indicus RK1
11 reactions and 15 genes.
The model file names no subsystems; reactions are grouped by the subsystem or pathway that their identifiers have in BiGG, VMH, KEGG or MetaCyc, so a group may be only a fragment of its pathway.

- 2-Dehydro-3-deoxy-D-gluconate 6-phosphate => Glyceraldehyde 3-phosphate + Pyruvate in the cytosol. 2-dehydro-3-deoxy-phosphogluconate aldolase (EC 4.1.2.55), encoded by WP_090627674.1 or WP_090632609.1.
- Glyceraldehyde 3-phosphate + Sedoheptulose 7-phosphate <=> D-Erythrose 4-phosphate + D-Fructose 6-phosphate in the cytosol. Transaldolase (EC 2.2.1.2), encoded by WP_090630261.1.
- Sedoheptulose 1,7-bisphosphate <=> Dihydroxyacetone phosphate + D-Erythrose 4-phosphate in the cytosol. Sedoheptulose 1,7-bisphosphate D-glyceraldehyde-3-phosphate-lyase (EC 4.1.2.13), encoded by WP_090623683.1.
- D-Erythrose 4-phosphate + D-Xylulose 5-phosphate <=> D-Fructose 6-phosphate + Glyceraldehyde 3-phosphate in the cytosol. Transketolase (EC 2.2.1.1), encoded by WP_090631514.1 and WP_090631517.1.
- Alpha-D-Ribose 5-phosphate + D-Xylulose 5-phosphate <=> Glyceraldehyde 3-phosphate + Sedoheptulose 7-phosphate in the cytosol. Transketolase (EC 2.2.1.1), encoded by WP_090631514.1 and WP_090631517.1.
- ATP + Sedoheptulose 7-phosphate => ADP + H+ + Sedoheptulose 1,7-bisphosphate in the cytosol. Phosphofructokinase (s7p) (EC 2.7.1.11), encoded by WP_090630682.1.
- D-Glucose 6-phosphate + NADP+ <=> 6-phospho-D-glucono-1,5-lactone + H+ + NADPH in the cytosol. Glucose 6-phosphate dehydrogenase (EC 1.1.1.49), encoded by WP_090627625.1.
- 6-phospho-D-glucono-1,5-lactone + H2O => 6-Phospho-D-gluconate + H+ in the cytosol. 6-phosphogluconolactonase (EC 3.1.1.31), encoded by WP_090627624.1 or WP_090628475.1.
- 6-Phospho-D-gluconate + NADP+ => CO2 + NADPH + D-Ribulose 5-phosphate in the cytosol. Phosphogluconate dehydrogenase (EC 1.1.1.44), encoded by WP_090625956.1.
- D-Ribulose 5-phosphate <=> D-Xylulose 5-phosphate in the cytosol. Ribulose 5-phosphate 3-epimerase (EC 5.1.3.1), encoded by WP_090626622.1.
- Alpha-D-Ribose 5-phosphate <=> D-Ribulose 5-phosphate in the cytosol. Ribose-5-phosphate isomerase (EC 5.3.1.6), encoded by WP_090627801.1 or WP_090627909.1 or WP_090630012.1.

Genes: WP_090627674.1, WP_090632609.1, WP_090623683.1, WP_090627625.1, WP_090625956.1, WP_090630682.1, WP_090627624.1, WP_090628475.1, WP_090626622.1, WP_090627801.1, WP_090627909.1, WP_090630012.1, WP_090630261.1, WP_090631514.1, WP_090631517.1